Protein translocation > nucleus > nucleocytoplasmic transport > nuclear pore complex (NPC) > outer ring > scaffold nucleoporin (NUP75/85)
Eucalyptus grandis, MapMan bin assignment (PLAZA 5.0)

Identifier: 23.5.1.1.1.5
Parent bin: Protein translocation > nucleus > nucleocytoplasmic transport > nuclear pore complex (NPC) > outer ring

Genes assigned to this bin (2):
- Eucgr.C00596
- LOC104436251 (nuclear pore complex protein NUP85)
